# O-Antigen repeat unit biosynthesis - Enterobacter cloacae ECNIH5
KEGG pathway ecli00542
Organism: Enterobacter cloacae ECNIH5 (Prokaryotes > Bacteria > Enterobacteria > Enterobacter)
Genes are placed on KEGG's reference pathway by orthology. The organism may not use every step.
Class: Metabolism > Glycan biosynthesis and metabolism

O-antigen is a repetitive glycan polymer synthesized as the most variable part in the lipopolysaccharide (LPS) biosynthesis (map00541). Structural diversity of O-antigen repeat units results from genetic diversity as summarized here for completely sequenced Escherichia coli genomes, many of which are for pathogenic strains.

[Genes]
  ECNIH5_00985: UDP-phosphate N-acetylglucosaminyl 1-phosphate transferase [K02851; EC 2.7.8.33, 2.7.8.35]
